Aromatic Compounds Degradation, Toluene Pathway in Verrucosispora sediminis CGMCC 4 3550
Subsystem of EMBL GEMs Verrucosispora sediminis CGMCC 4 3550, a genome-scale metabolic model of Verrucosispora sediminis CGMCC 4 3550. It holds 17 reactions and 6 genes.
The model file names no subsystems; reactions are grouped by the subsystem or pathway that their identifiers have in BiGG, VMH, KEGG or MetaCyc, so a group may be only a fragment of its pathway.

reaction | equation | compartment | EC | gene rule | PMID
Catechol 2 3 dioxygenase | O2 + Catechol -> 2-Hydroxymuconate semialdehyde | cytosol | 1.13.11.2 | - | -
2 Hydroxymuconate semialdehyde | H2O + NAD+ + 2-Hydroxymuconate semialdehyde -> 3 H+ + NADH + 2-Hydroxymuconate | cytosol | 1.2.1.85 | WP_093408671.1 | -
4 oxalocrotonate tautomerase | 2-Hydroxymuconate <-> 4-oxalocrotonate | cytosol | 5.3.2.6 | - | -
4 oxalocrotonate decarboxylase | H+ + 4-oxalocrotonate -> CO2 + 2-Oxopent-4-enoate | cytosol | - | WP_093409137.1 | -
2 hydroxymuconic semi aldehyde | H2O + 2-Hydroxymuconate semialdehyde -> Formate + 2 H+ + 2-Oxopent-4-enoate | cytosol | 3.7.1.9 | WP_093409620.1 | -
Toluene monooxygenase  pWW0 | H+ + NADH + O2 + P-methyltoluene -> H2O + NAD+ + 4-methylbenzyl alcohol | cytosol | 1.14.13.- | - | -
Benzyl alcohol dehydrogenase | NAD+ + 4-methylbenzyl alcohol -> H+ + NADH + P-methylbenzaldehyde | cytosol | 1.1.1.90 | - | -
Benzaldehyde dehydrogenase | H2O + NAD+ + P-methylbenzaldehyde -> 2 H+ + NADH + P-toluate | cytosol | 1.2.1.28, 1.2.1.3, 1.2.1.7 | WP_093402267.1 | -
Benzoate 1 2 dioxygenase | H+ + NADH + O2 + P-toluate -> NAD+ + Cis-1,2-Dihydroxy-4-methylcyclohexa-3,5-diene-1-carboxylate | cytosol | 1.14.12.- | - | -
1 2 dihydrodihydroxybenzoate dehydrogenase | NAD+ + Cis-1,2-Dihydroxy-4-methylcyclohexa-3,5-diene-1-carboxylate -> CO2 + NADH + 4-Methylcatechol | cytosol | 1.3.1.67 | - | -
Catechol 2 3 dioxygenase | O2 + 4-Methylcatechol -> H+ + 2-Hydroxy-5-methyl-cis,cis-muconic semialdehyde | cytosol | 1.13.11.2 | - | -
2 Hydroxymuconate semialdehyde | H2O + NAD+ + 2-Hydroxy-5-methyl-cis,cis-muconic semialdehyde -> 2 H+ + NADH + 2-Hydroxy-5-methyl-cis,cis-muconate | cytosol | 1.2.1.85 | WP_093408671.1 | -
4 oxalocrotonate tautomerase  pXylene | 2-Hydroxy-5-methyl-cis,cis-muconate <-> 2-oxo-5-methyl-cis-muconate | cytosol | 5.3.2.6 | - | -
4 oxalocrotonate decarboxylase p xylene | H+ + 2-oxo-5-methyl-cis-muconate -> CO2 + 2-Hydroxy-cis-hex-2,4-dienoate | cytosol | 4.1.1.77 | WP_093409137.1 | -
2 oxopent 4 enoate hydratase p xylene | H2O + 2-Hydroxy-cis-hex-2,4-dienoate -> 4-Hydroxy-2-oxohexanoic acid | cytosol | 4.2.1.132 | WP_093411257.1 | -
4-hydroxy-2-oxopentanoate aldolase(p-xylene) | 4-Hydroxy-2-oxohexanoic acid -> Propanal + Pyruvate | cytosol | 4.1.3.43 | WP_093411255.1 | -
2 hydroxymuconic semi aldehyde  p xylene | H2O + 2-Hydroxy-5-methyl-cis,cis-muconic semialdehyde -> Formate + H+ + 2-Hydroxy-cis-hex-2,4-dienoate | cytosol | 3.7.1.9 | WP_093409620.1 | -